sphingolipid biosynthesis (plants)

Organism: Eutrema salsugineum
Source: EsalsugineumCyc enzyme list, placed on PMN pathways by enzyme name (computationally predicted pathway/genome database)

Steps:
1. H+ + L-serine + palmitoyl-CoA => CO2 + 3-dehydrosphinganine + coenzyme A (EC 2.3.1.50; SERINE-C-PALMITOYLTRANSFERASE-RXN)
   enzyme: serine palmitoyltransferase, encoded by THHALV10004251M.G, THHALV10025064M.G, THHALV10010322M.G
2. 3-dehydrosphinganine + NADPH + H+ => sphinganine + NADP+ (EC 1.1.1.102; 3-DEHYDROSPHINGANINE-REDUCTASE-RXN)
   enzyme: 3-dehydrosphinganine reductase, encoded by THHALV10014360M.G
   enzyme: 3-ketodihydrosphingosine reductase, encoded by THHALV10021124M.G
3. sphinganine + an acyl-CoA => a dihydroceramide + coenzyme A + H+ (EC 2.3.1.24; RXN-7792)
   no enzyme is linked to this step in the database
4. a dihydroceramide + a sterol 3-glucoside => a β-D-glucosyl-N-acylsphinganine + a sterol (EC 2.4.1; RXN-7801)
   no enzyme is linked to this step in the database
5. UDP-α-D-glucose + a dihydroceramide => a β-D-glucosyl-N-acylsphinganine + UDP + H+ (EC 2.4.1.80; RXN-7793)
   enzyme: Ceramide glucosyltransferase, encoded by THHALV10001962M.G
   follows step 3
6. a β-D-glucosyl-N-acylsphinganine + dioxygen + 2 ferrocytochrome b5 + 2 H+ => a β-D-glucosyl-N-acylsphingosine + 2 ferricytochrome b5 + 2 H2O (EC 1.14.19.17; RXN-11341)
   no enzyme is linked to this step in the database
   follows step 4
7. a dihydroceramide + dioxygen + 2 ferrocytochrome b5 + 2 H+ => a (C18)-phytoceramide + H2O + 2 ferricytochrome b5 (EC 1.14.18.5; RXN-14250)
   enzyme: sphingolipid 4-monooxygenase, encoded by THHALV10019024M.G, THHALV10008529M.G
   follows step 3
8. a (C18)-phytoceramide + dioxygen + 2 ferrocytochrome b5 + 2 H+ => an (8E)-4-hydroxysphing-8-enine ceramide + 2 ferricytochrome b5 + 2 H2O (EC 1.14.19.29; RXN-7798)
   enzyme: ceramide II desaturase, encoded by THHALV10005967M.G, THHALV10001443M.G
9. a dihydroceramide + ATP => a dihydroceramide 1-phosphate + ADP + H+ (EC 2.7.1.138; RXN-7799)
   enzyme: Ceramide kinase, encoded by THHALV10012981M.G, THHALV10003687M.G
   follows step 3
10. a dihydroceramide + dioxygen + 2 ferrocytochrome b5 + 2 H+ => a (2'R)-2'-hydroxydihydroceramide + 2 ferricytochrome b5 + H2O (EC 1.14.18.7; RXN-7796)
   no enzyme is linked to this step in the database
   follows step 3
11. a 1-phosphatidyl-1D-myo-inositol + a dihydroceramide => an inositol phosphodihydroceramide + a 1,2-diacyl-sn-glycerol (EC 2.7.1; RXN-7795)
   enzyme: inositolphosphorylceramide synthase, encoded by THHALV10010600M.G, THHALV10017029M.G, THHALV10017001M.G
   follows step 3
12. sphinganine + ATP => H+ + sphinganine 1-phosphate + ADP (EC 2.7.1.91; SPHINGANINE-KINASE-RXN)
   enzyme: sphinganine kinase, encoded by THHALV10025046M.G, THHALV10025052M.G
   follows step 2
13. sphinganine + dioxygen + 2 ferrocytochrome b5 + 2 H+ => phytosphingosine + H2O + 2 ferricytochrome b5 (EC 1.14.18.5; RXN3O-1380)
   no enzyme is linked to this step in the database
   follows step 2

Genes (17): THHALV10004251M.G, THHALV10025064M.G, THHALV10010322M.G, THHALV10014360M.G, THHALV10021124M.G, THHALV10001962M.G, THHALV10019024M.G, THHALV10008529M.G, THHALV10005967M.G, THHALV10001443M.G, THHALV10012981M.G, THHALV10003687M.G, THHALV10010600M.G, THHALV10017029M.G, THHALV10017001M.G, THHALV10025046M.G, THHALV10025052M.G

Identifier: PWY-5129
Synonyms: ceramide biosynthesis (plants)
Pathway class: Sphingolipid Biosynthesis
Evidence in the reference record: computational

Summary (from the reference record of this pathway):
General Background Sphingolipids are ubiquitous components of eukaryotic cells. They are composed of a long-chain base (amino alcohol), an amide linked fatty acyl chain, and a polar head. The predominant long-chain bases in plants are C18 amino alcohols, with sphinganine, 4-hydroxysphinganine, and 4-hydroxy-8-sphingenine being the prevalent long-chain bases. Whilst, the prevalent long-chain bases of many mammalian sphingolipids, sphingosine (4-sphingenine), is found only in trace amounts in plants. The predominant fatty acyl chains in plants are alpha-hydroxy fatty acids, with saturated C22 to C26 hydroxy fatty acyl chains, especially 2-hydroxylignoceric acid, are the most common ones. Ceramide (without a polar head group), glucosylceramide, and derivatives of inositolphosphorylceramide are the predominant plant sphingolipids. Sphingomyelin, which has phosphocholine as the polar head group and is the major phosphosphingolipid in animals, has not been detected in plants. On the other hand, yeast contains exclusively inositolphosphorylceramides. Species- and tissue-specific diversity of the long-chain base and fatty acyl chain exists in plant glucosylceramides. In general, seed glucosylceramides are enriched with dihydroxy long-chain bases and C16 to C20 saturated hydroxy fatty acids. In contrast, leaves are enriched with trihydroxy long-chain bases and very long-chain (C20 to C26) saturated and monoenoic hydroxy fatty acids. Monoenoic hydroxyl fatty acids are predominantly found in glucosylceramides from cold hardy crops and Arabidopsis. It is estimated that sphingolipids account for up to 10% of total lipids in plants. Glucosylceramide is the major sphingolipid. It is a significant lipid component of the plant cell plasma and tonoplast. While our knowledge of sphingolipid functions are mainly learned from studies in mammals and yeast, plant sphingolipids are thought to serve as membrane structural components and signal molecules. About This Pathway Two mechanisms were shown for ceramide formation via condensation of a fatty acyl group with the amino group of a long chain base. One utilizes acyl-CoAs and is catalyzed by sphinganine N-acyltransferase, the other uses free fatty acids by ceramide synthase. The sphinganine N-acyltransferase route is most likely the major route in plants. The relative activity of sphinganine N-acyltransferase using acyl-CoA of varying chain length from 16 to 24 carbons parallel the distribution of fatty acyl chains in glucosylceramides from different plant sources. It suggests that sphinganine N-acyltransferase plays a key role in determining the respective acyl chain composition of naturally occurring plant glucosylceramides. Although hydroxylation of the long chain base can occur with free sphinganine, hydroxylation and desaturation of long chain bases, as well as alpha-hydroxylation of fatty acyl chains, occur primarily after the formation of ceramides.
